# Glutathione metabolism - Chromobacterium paludis
KEGG pathway chrm00480
Organism: Chromobacterium paludis (Prokaryotes > Bacteria > Betaproteobacteria > Chromobacterium)
The steps and any description are KEGG's general ones. This genome's genes are matched to them by orthology.
Class: Metabolism > Metabolism of other amino acids

[Glutathione biosynthesis, glutamate => glutathione (module M00118, complete in this genome)]
Step 1: L-Glutamate => gamma-L-Glutamyl-L-cysteine. ATP + L-Glutamate + L-Cysteine <=> ADP + Orthophosphate + gamma-L-Glutamyl-L-cysteine (R00894, EC 6.3.2.2). Catalysed by glutamate---cysteine ligase: gshA (FYK34_18885); glutamate---cysteine ligase / carboxylate-amine ligase: FYK34_08575.
Step 2: gamma-L-Glutamyl-L-cysteine => Glutathione. ATP + gamma-L-Glutamyl-L-cysteine + Glycine <=> ADP + Orthophosphate + Glutathione (R00497, EC 6.3.2.3). Catalysed by glutathione synthase: gshB (FYK34_18890).

[Further reactions]
5-Oxoproline => L-Glutamate. ATP + 5-Oxoproline + 2 H2O <=> ADP + Orthophosphate + L-Glutamate (R00251, EC 3.5.2.9). Catalysed by 5-oxoprolinase (ATP-hydrolysing) subunit A: pxpA (FYK34_10145); 5-oxoprolinase (ATP-hydrolysing) subunit B: pxpB (FYK34_10135); 5-oxoprolinase (ATP-hydrolysing) subunit C: FYK34_10140.
Glutathione => Glutathione disulfide. Hydrogen peroxide + 2 Glutathione <=> Glutathione disulfide + 2 H2O (R00274, EC 1.11.1.9). Catalysed by glutathione peroxidase: FYK34_01165, FYK34_12235, FYK34_13710.
Glutathione => Cys-Gly + L-Glutamate. Glutathione + H2O <=> Cys-Gly + L-Glutamate (R00494, EC 3.4.19.13). Catalysed by gamma-glutamyltranspeptidase / glutathione hydrolase: ggt (FYK34_02380).
Cys-Gly => Glycine + L-Cysteine. Cys-Gly + H2O <=> L-Cysteine + Glycine (R00899, EC 3.4.11.1, 3.4.11.2, 3.4.13.-). Catalysed by leucyl aminopeptidase: FYK34_08745; aminopeptidase N: pepN (FYK34_01500); dipeptidase D: FYK34_05545.
Glutathione + L-Amino acid => (5-L-Glutamyl)-L-amino acid + Cys-Gly. Glutathione + L-Amino acid <=> Cys-Gly + (5-L-Glutamyl)-L-amino acid (R01262, EC 2.3.2.2). Catalysed by gamma-glutamyltranspeptidase / glutathione hydrolase: ggt.
RX + Glutathione => R-S-Glutathione. RX + Glutathione <=> Halide + R-S-Glutathione (R03522, EC 2.5.1.18). Catalysed by glutathione S-transferase: gstA (FYK34_17035), FYK34_17555, FYK34_01060, FYK34_03990, FYK34_14570, FYK34_15240, FYK34_09450, FYK34_10755, FYK34_17695, FYK34_18425.
R-S-Glutathione => R-S-Cysteinylglycine + L-Glutamate. R-S-Glutathione + H2O <=> R-S-Cysteinylglycine + L-Glutamate (R03916, EC 2.3.2.2). Catalysed by gamma-glutamyltranspeptidase / glutathione hydrolase: ggt.
R-S-Cysteinylglycine => S-Substituted L-cysteine + Glycine. R-S-Cysteinylglycine + H2O <=> S-Substituted L-cysteine + Glycine (R04951, EC 3.4.11.1, 3.4.11.2, 3.4.13.-). Catalysed by leucyl aminopeptidase: FYK34_08745; aminopeptidase N: pepN; dipeptidase D: FYK34_05545.
Glutathione => Glutathione disulfide. 2 Glutathione + ROOH <=> Glutathione disulfide + H2O + ROH (R12578, EC 1.11.1.27). Catalysed by glutathione-dependent peroxiredoxin: FYK34_07420.
NADP+ => NADPH. Isocitrate + NADP+ <=> 2-Oxoglutarate + CO2 + NADPH + H+ (R00267, EC 1.1.1.42). Catalysed by isocitrate dehydrogenase: FYK34_12780.
NADP+ => NADPH. beta-D-Glucose 6-phosphate + NADP+ <=> D-Glucono-1,5-lactone 6-phosphate + NADPH + H+ (R02736, EC 1.1.1.363, 1.1.1.49). Catalysed by glucose-6-phosphate 1-dehydrogenase: zwf (FYK34_17940).
Putrescine => Spermidine. S-Adenosylmethioninamine + Putrescine <=> 5'-Methylthioadenosine + Spermidine (R01920, EC 2.5.1.16). Catalysed by spermidine synthase: FYK34_19595.
Cadaverine => Aminopropylcadaverine. S-Adenosylmethioninamine + Cadaverine <=> 5'-Methylthioadenosine + Aminopropylcadaverine (R08359, EC 2.5.1.16). Catalysed by spermidine synthase: FYK34_19595.

[Modules complete in this genome]
Glutathione biosynthesis, glutamate => glutathione (M00118)
